Pyridoxine 5'-phosphate biosynthesis in Polaribacter vadi

Class: Cofactor biosynthesis. Proteins placed by automatic annotation (unreviewed entries).

Sub-pathway: pyridoxine 5'-phosphate from D-erythrose 4-phosphate
Step 3 of 5: phosphoserine transaminase (EC 2.6.1.52). Genes: serC (LPB3_02745, A0A1B8U240)
  O-phospho-L-serine + 2-oxoglutarate = 3-phosphooxypyruvate + L-glutamate [RHEA:14329]
  4-(phosphooxy)-L-threonine + 2-oxoglutarate = (R)-3-hydroxy-2-oxo-4-phosphooxybutanoate + L-glutamate [RHEA:16573]
Step 5 of 5: pyridoxine 5'-phosphate synthase (EC 2.6.99.2). Genes: pdxJ (LPB3_13165, A0A1B8TTS7)
  3-amino-2-oxopropyl phosphate + 1-deoxy-D-xylulose 5-phosphate = pyridoxine 5'-phosphate + phosphate + 2 H2O + H(+) [RHEA:15265]
